Organism: Salibacterium salarium. Proteins placed by automatic annotation (unreviewed entries).

Sub-pathway: L-homoserine from L-aspartate
Step 1 of 3: aspartate kinase (EC 2.7.2.4). Genes: D7Z54_22715 (A0A3R9P655), dapG (D7Z54_11360, A0A3R9PL56), D7Z54_30365 (A0A428MTZ7), dapG (D7Z54_13750, A0A428N2V4)
  L-aspartate + ATP = 4-phospho-L-aspartate + ADP [RHEA:23776]
Step 2 of 3: aspartate-semialdehyde dehydrogenase (EC 1.2.1.11). Genes: asd (D7Z54_13755, A0A3R9QKI8), asd (D7Z54_11355, A0A428N4Q3)
  L-aspartate 4-semialdehyde + phosphate + NADP(+) = 4-phospho-L-aspartate + NADPH + H(+) [RHEA:24284]
Step 3 of 3: homoserine dehydrogenase (EC 1.1.1.3). Genes: D7Z54_26195 (A0A3R9P4V2), D7Z54_08620 (A0A428N671), D7Z54_06090 (A0A428N6W0)
  L-homoserine + NADP(+) = L-aspartate 4-semialdehyde + NADPH + H(+) [RHEA:15761]

Sub-pathway: L-methionine from L-homocysteine (MetE route)
Step 1 of 1: 5-methyltetrahydropteroyltriglutamate--homocysteine S-methyltransferase (EC 2.1.1.14). Genes: metE (D7Z54_27630, A0A428MVG6), metE (D7Z54_14960, A0A428N1U6)
  5-methyltetrahydropteroyltri-L-glutamate + L-homocysteine = tetrahydropteroyltri-L-glutamate + L-methionine [RHEA:21196]

Sub-pathway: L-methionine from L-homocysteine (MetH route)
Step 1 of 1: methionine synthase (EC 2.1.1.13). Genes: metH (D7Z54_11015, A0A428N4U6), metH (D7Z54_09145, A0A428N6J3)
  (6S)-5-methyl-5,6,7,8-tetrahydrofolate + L-homocysteine = (6S)-5,6,7,8-tetrahydrofolate + L-methionine [RHEA:11172]

Sub-pathway: O-acetyl-L-homoserine from L-homoserine
Step 1 of 1: homoserine O-acetyltransferase (EC 2.3.1.31). Genes: metA (D7Z54_11685, A0A3R9RDV3), metA (D7Z54_13400, A0A428N357)
  L-homoserine + acetyl-CoA = O-acetyl-L-homoserine + CoA [RHEA:13701]

Pathway: L-methionine biosynthesis via de novo pathway (amino-acid biosynthesis) in Salibacterium salarium.
